Pathway: Pantothenate and CoA biosynthesis - Pseudomonas cimarronensis MAC6
KEGG pathway pcim00770
Organism: Pseudomonas cimarronensis MAC6 (Prokaryotes > Bacteria > other Gammaproteobacteria > Pseudomonadales)
The steps and any description are KEGG's general ones. This genome's genes are matched to them by orthology.
Only part of this genome's gene assignments is listed here.
Class: Metabolism > Metabolism of cofactors and vitamins

Reactions
Pantetheine 4'-phosphate <=> Dephospho-CoA. ATP + Pantetheine 4'-phosphate <=> Diphosphate + Dephospho-CoA (R03035, EC 2.7.7.3). Catalysed by pantetheine-phosphate adenylyltransferase: coaD (ACOCLD_04490).
Pantetheine 4'-phosphate <=> Dephospho-CoA. Dephospho-CoA + H2O <=> Pantetheine 4'-phosphate + AMP (R03036, EC 3.6.1.9). Catalysed by nucleoside triphosphate diphosphatase: mazG (ACOCLD_14810).
Pyruvate => (S)-2-Acetolactate. (S)-2-Acetolactate + CO2 <=> 2 Pyruvate (R00226, EC 2.2.1.6). Catalysed by acetolactate synthase I/III small subunit: ilvN (ACOCLD_17450).
